Lysine degradation - Paramagnetospirillum magneticum
KEGG pathway mag00310
Organism: Paramagnetospirillum magneticum (Prokaryotes > Bacteria > Alphaproteobacteria > Paramagnetospirillum)
The steps and any description are KEGG's general ones. This genome's genes are matched to them by orthology.
Class: Metabolism > Amino acid metabolism

Reactions:
- 5-Oxopentanoate <=> Glutarate. 5-Oxopentanoate + NAD+ + H2O <=> Glutarate + NADH + H+ (R02401, EC 1.2.1.20). Catalysed by succinate-semialdehyde dehydrogenase / glutarate-semialdehyde dehydrogenase: amb0814, amb1321.
- Glutarate => Glutaryl-CoA. Glutarate + Succinyl-CoA <=> Glutaryl-CoA + Succinate (R13035, EC 2.8.3.-). Catalysed by glutaryl-CoA transferase: amb0816, amb1487, amb1653, amb2609.
- Glutaryl-CoA => Crotonoyl-CoA. Glutaryl-CoA + Electron-transferring flavoprotein <=> Crotonoyl-CoA + Reduced electron-transferring flavoprotein + CO2 (R02488, EC 1.3.8.6). Catalysed by glutaryl-CoA dehydrogenase: amb3231.
- Crotonoyl-CoA => (S)-3-Hydroxybutanoyl-CoA. (S)-3-Hydroxybutanoyl-CoA <=> Crotonoyl-CoA + H2O (R03026, EC 4.2.1.17). Catalysed by enoyl-CoA hydratase: amb0634, amb2597.
- Acetoacetyl-CoA => Acetyl-CoA. 2 Acetyl-CoA <=> CoA + Acetoacetyl-CoA (R00238, EC 2.3.1.9). Catalysed by acetyl-CoA C-acetyltransferase: amb0842, amb3598.
- [Dihydrolipoyllysine-residue succinyltransferase] S-glutaryldihydrolipoyllysine => Glutaryl-CoA. Glutaryl-CoA + Enzyme N6-(dihydrolipoyl)lysine <=> CoA + [Dihydrolipoyllysine-residue succinyltransferase] S-glutaryldihydrolipoyllysine (R02571, EC 2.3.1.61). Catalysed by 2-oxoglutarate dehydrogenase E2 component (dihydrolipoamide succinyltransferase): amb3962.
- Enzyme N6-(dihydrolipoyl)lysine => Enzyme N6-(lipoyl)lysine. Enzyme N6-(dihydrolipoyl)lysine + NAD+ <=> Enzyme N6-(lipoyl)lysine + NADH + H+ (R07618, EC 1.8.1.4). Catalysed by dihydrolipoyl dehydrogenase: amb2321, amb3963.
- L-Lysine <=> (3S)-3,6-Diaminohexanoate (R00461, EC 5.4.3.2). Catalysed by lysine 2,3-aminomutase: amb1284.
- 4-Trimethylammoniobutanal => 4-Trimethylammoniobutanoate. 4-Trimethylammoniobutanal + NAD+ + H2O <=> 4-Trimethylammoniobutanoate + NADH + H+ (R03283, EC 1.2.1.3). Catalysed by aldehyde dehydrogenase (NAD+): amb2593, amb3595.
